Malonyl-CoA biosynthesis in Blautia obeum A2-162

Class: Lipid metabolism. Proteins placed by automatic annotation (unreviewed entries).

Sub-pathway: malonyl-CoA from acetyl-CoA
Step 1 of 1: biotin carboxylase (EC 6.3.4.14). Genes: CK5_00770 (D4LVS2)
  N(6)-biotinyl-L-lysyl-[protein] + hydrogencarbonate + ATP = N(6)-carboxybiotinyl-L-lysyl-[protein] + ADP + phosphate + H(+) [RHEA:13501]
Step 1 of 1: acetyl-CoA carboxytransferase (EC 2.1.3.15). Genes: accA (CK5_00780, D4LVS3)
  N(6)-carboxybiotinyl-L-lysyl-[protein] + acetyl-CoA = N(6)-biotinyl-L-lysyl-[protein] + malonyl-CoA [RHEA:54728]
